Organism: Stenotrophomonas humi. Proteins placed by automatic annotation (unreviewed entries).

Sub-pathway: UDP-N-acetyl-alpha-D-glucosamine from N-acetyl-alpha-D-glucosamine 1-phosphate
Step 1 of 1: UDP-N-acetylglucosamine diphosphorylase (EC 2.7.7.23); glucosamine-1-phosphate N-acetyltransferase (EC 2.3.1.157). Genes: glmU (ABB26_16080, A0A0R0C820)
  N-acetyl-alpha-D-glucosamine 1-phosphate + UTP + H(+) = UDP-N-acetyl-alpha-D-glucosamine + diphosphate [RHEA:13509]
  alpha-D-glucosamine 1-phosphate + acetyl-CoA = N-acetyl-alpha-D-glucosamine 1-phosphate + CoA + H(+) [RHEA:13725]

Pathway: UDP-N-acetyl-alpha-D-glucosamine biosynthesis (nucleotide-sugar biosynthesis) in Stenotrophomonas humi.
